Pathway: Propanoate metabolism - Firmicutes bacterium ASF500
KEGG pathway fbs00640
Organism: Firmicutes bacterium ASF500 (Prokaryotes > Bacteria > other Bacillota > unclassified Bacillota)
The steps and any description are KEGG's general ones. This genome's genes are matched to them by orthology.
Only part of this genome's gene assignments is listed here.
Class: Metabolism > Carbohydrate metabolism

[Reactions]
* Propanoyl-CoA <=> Propenoyl-CoA. Electron-transferring flavoprotein + Propanoyl-CoA <=> Reduced electron-transferring flavoprotein + Propenoyl-CoA (R04432, EC 1.3.8.1). Catalysed by butyryl-CoA dehydrogenase: bcd (N510_002771).
* Propanoyl phosphate <=> Propanoyl-CoA. Propanoyl-CoA + Orthophosphate <=> Propanoyl phosphate + CoA (R00921, EC 2.3.1.8). Catalysed by phosphate acetyltransferase: pta_1 (N510_002422).
* Propanoate <=> Propanoyl phosphate. ATP + Propanoate <=> ADP + Propanoyl phosphate (R01353, EC 2.7.2.1). Catalysed by acetate kinase: ackA (N510_000281).
* Acetyl-CoA => Malonyl-CoA. ATP + Acetyl-CoA + HCO3- <=> ADP + Orthophosphate + Malonyl-CoA (R00742, EC 6.4.1.2). Catalysed by acetyl-CoA carboxylase, biotin carboxylase subunit: accC (N510_001938); acetyl-CoA carboxylase carboxyl transferase subunit beta: accD (N510_001939); acetyl-CoA carboxylase biotin carboxyl carrier protein: accB_2 (N510_001937).
* 2-Hydroxybutanoic acid <=> 2-Oxobutanoate. 2-Hydroxybutanoic acid + NAD+ <=> 2-Oxobutanoate + NADH + H+ (R01000, EC 1.1.1.27). Catalysed by L-lactate dehydrogenase: ldh (N510_000951).
* Glycerone phosphate => Methylglyoxal. Glycerone phosphate <=> Methylglyoxal + Orthophosphate (R01016, EC 4.2.3.3). Catalysed by methylglyoxal synthase: mgsA (N510_002123).
